Glutathione metabolism in Streptomyces benahoarensis

Class: Sulfur metabolism. Proteins placed by automatic annotation (unreviewed entries).

Member: glutathione gamma-glutamate hydrolase (EC 3.4.19.13); gamma-glutamyltransferase (EC 2.3.2.2). Genes: ggt (FNZ23_19475, A0A553Z5N2)
  an S-substituted glutathione + H2O = an S-substituted L-cysteinylglycine + L-glutamate [RHEA:59468]
  an N-terminal (5-L-glutamyl)-[peptide] + an alpha-amino acid = 5-L-glutamyl amino acid + an N-terminal L-alpha-aminoacyl-[peptide] [RHEA:23904]
  glutathione + H2O = L-cysteinylglycine + L-glutamate [RHEA:28807]
